# Lipid metabolism > lipid droplet-associated activities > peroxygenase (CALEOSIN/CLO/PXG)

Organism: Actinidia chinensis
Source: MapMan bin assignment (PLAZA 5.0)

Genes assigned to this bin (5):
Actinidia36634, Actinidia12387, Actinidia20835, Actinidia39925, Actinidia34759

Identifier: 5.9.3
Parent bin: Lipid metabolism > lipid droplet-associated activities
